UMP biosynthesis via salvage pathway in Pichia membranifaciens NRRL Y-2026

Class: Pyrimidine metabolism. Proteins placed by automatic annotation (unreviewed entries).

Sub-pathway: UMP from uridine
Step 1 of 1: uridine/cytidine kinase (EC 2.7.1.48). Genes: PICMEDRAFT_29665 (A0A1E3NSP2)
  uridine + ATP = UMP + ADP + H(+) [RHEA:16825]
  cytidine + ATP = CMP + ADP + H(+) [RHEA:24674]
